Urate degradation in Sylvietta virens

Class: Purine metabolism. Proteins placed by automatic annotation (unreviewed entries).

Sub-pathway: (S)-allantoin from urate
Step 1 of 3: factor independent urate hydroxylase (EC 1.7.3.3). Genes: Uox (SYLVIR_R00675, A0A7L0KW85)
  urate + O2 + H2O = 5-hydroxyisourate + H2O2 [RHEA:21368]
